Organism: Miscanthus sinensis
Source: MapMan bin assignment (PLAZA 5.0)

Genes assigned to this bin (88):
Misin01G025700, Misin01G213600, Misin01G230000, Misin01G233400, Misin01G323400, Misin01G344100, Misin01G392200, Misin01G404200, Misin01G461900, Misin01G467400, Misin01G495000, Misin01G495100, Misin02G013900, Misin02G200400, Misin02G224200, Misin02G228100, Misin02G312500, Misin02G336200, Misin02G410000, Misin02G455600, Misin02G461400, Misin02G469200, Misin02G503300, Misin03G112600, Misin03G149400,
Misin03G181900, Misin03G236500, Misin03G367300, Misin04G167200, Misin04G201600, Misin04G259700, Misin04G348400, Misin04G349800, Misin04G388400, Misin04G402800, Misin05G181400, Misin05G297400, Misin05G399800, Misin06G098900, Misin06G178300, Misin06G291200, Misin06G409400, Misin07G015300, Misin07G290500, Misin07G356600, Misin07G438100, Misin07G510800, Misin07G545000, Misin08G012500, Misin08G145000,
Misin08G222700, Misin08G235500, Misin08G289700, Misin08G331600, Misin09G000700, Misin10G011800, Misin11G053200, Misin11G198500, Misin12G171600, Misin13G127600, Misin15G017200, Misin16G007700, Misin16G038600, Misin16G120600, Misin16G166900, Misin16G189400, Misin17G029400, Misin17G120400, Misin17G163400, Misin17G264700, Misin18G082300, Misin18G085500, Misin18G217600, Misin18G255600, Misin18G266300,
Misin18G277200, Misin19G081400, Misin19G220400, Misin19G234000, Misin19G258500, Misin19G263000, MisinT005100, MisinT007200, MisinT033900, MisinT101000, MisinT341800, MisinT503100, MisinT551400

MapMan bin: Protein modification > phosphorylation > TKL protein kinase superfamily > RLCK-VII receptor-like protein kinase families > receptor-like protein kinase (RLCK-VIIa)
Identifier: 18.4.1.37.1
Parent bin: Protein modification > phosphorylation > TKL protein kinase superfamily > RLCK-VII receptor-like protein kinase families
